One subsystem of EMBL GEMs Ferrimonas marina DSM 16917, a genome-scale metabolic model of Ferrimonas marina DSM 16917: 4 reactions and 4 genes.
The model file names no subsystems; reactions are grouped by the subsystem or pathway that their identifiers have in BiGG, VMH, KEGG or MetaCyc, so a group may be only a fragment of its pathway.

- 3-(4-Hydroxyphenyl)pyruvate + O2 -> CO2 + Homogentisate in the cytosol. 4 Hydroxyphenylpyruvateoxygen oxidoreductase (EC 1.13.11.27), encoded by WP_067664514.1.
- O2 + Homogentisate -> H+ + 4 Maleylacetoacetate in the cytosol. Homogentisateoxygen 1 2 oxidoreductase  decyclizing (EC 1.13.11.5), encoded by WP_067664615.1.
- 4 Maleylacetoacetate -> 4 Fumarylacetoacetate in the cytosol. Maleylacetoacetate isomerase (EC 5.2.1.2), encoded by WP_067664611.1.
- H2O + 4 Fumarylacetoacetate -> Acetoacetate + Fumarate + H+ in the cytosol. Fumarylacetoacetase (EC 3.7.1.2), encoded by WP_067664613.1.

Genes: WP_067664514.1, WP_067664613.1, WP_067664615.1, WP_067664611.1

Subsystem: Tyrosine metabolism